HSFA6A targets
Arabidopsis thaliana, PlantRegMap

Transcription factor gene: AT5G43840
Family: HSF
Product: heat shock transcription factor A6A
Method: promoter motif matches that lie in conserved elements or pass the FunTFBS conservation filter

Targets with a functional binding site (FunTFBS) (52):
APX1, AR192, AT-HSFA7B, AT-HSFB2B, AT1G07885, AT1G14200, AT1G14205, AT1G26270, AT1G66080, AT1G71000, AT1G80690, AT2G02750, AT2G30000, AT2G46787, AT3G09440, AT3G12050, AT3G18720, AT3G53830, AT4G38060, AT5G12110, AT5G23380, AT5G47160, AT5G51440, ATHSP22.0, BOB1,
BZIP28, CDSP32, cpHsc70-1, DAR6, DIP2, EPF2, EPR1, EYE, ftsh4, HIP1, HSFA2, HSFA7A, HSP60, HSP70, Hsp70-15, Hsp89.1, HSP90.1, J3, MBF1C, MSH7, NAC2, NERD, ROF1, SCL33, TAF7,
TOPP1, UBC2

Targets with a motif in a conserved element (176):
ABP1, AGO1, ASIL1, AT1G01450, AT1G01920, AT1G03070, AT1G03150, AT1G04570, AT1G05562, AT1G07330, AT1G08400, AT1G09170, AT1G11100, AT1G12540, AT1G16040, AT1G19290, AT1G19715, AT1G21550, AT1G22110, AT1G22270, AT1G22950, AT1G26660, AT1G26730, AT1G26800, AT1G28530,
AT1G28540, AT1G31335, AT1G35350, AT1G35660, AT1G35880, AT1G48570, AT1G54050, AT1G61575, AT1G67920, AT1G69710, AT1G72660, AT1G74240, AT1G77420, AT1G80520, AT2G12200, AT2G12280, AT2G20560, AT2G20784, AT2G20940, AT2G20950, AT2G23090, AT2G32520, AT2G35360, AT2G36030, AT2G38480,
AT2G38600, AT2G39920, AT2G40290, AT2G41160, AT2G43630, AT2G47200, AT2G47210, AT2G47630, AT2G47720, AT2G48130, AT3G02500, AT3G03610, AT3G09980, AT3G14200, AT3G15770, AT3G18779, AT3G22961, AT3G25013, AT3G26890, AT3G27100, AT3G45820, AT3G47543, AT3G47550, AT3G48080, AT3G49720,
AT3G55573, AT3G60805, AT4G03250, AT4G05150, AT4G09150, AT4G10330, AT4G13550, AT4G14270, AT4G16008, AT4G17585, AT4G26390, AT4G30490, AT4G30845, AT4G31510, AT4G33660, AT4G34290, AT5G03460, AT5G04610, AT5G04840, AT5G06550, AT5G09655, AT5G18970, AT5G23110, AT5G35960, AT5G37960,
AT5G39785, AT5G41390, AT5G41950, AT5G42220, AT5G47420, AT5G47570, AT5G48570, AT5G49555, AT5G52540, AT5G53440, AT5G54165, AT5G54940, AT5G57250, AT5G58110, AT5G58480, AT5G64572, BGAL16, BI1, BIOF, BRCA2(IV), BSM, BUG22, CAD2, CAD3, CAD5,
COBL2, CPN10, CPN20, CPN60A, CR88, DER1, DGD1, DREB2A, ECA4, EDA4, FIB, FLP1, FTSH12, G2484-1, GIS2, GolS1, GSTF7, GSTU2, HD2C, HSC70-1, Hsp70-2, Hsp70b, HSP81-3, J2, KAT2,
MAC5A, MAC5B, MEE49, MGT7, MIR156h, MTHSC70-2, NRT1:2, PBG1, pde191, PGK, PRF3, PWP2, RABA2b, RBL13, RBL14, RKD5, RPL10B, RVE1, SBE2.2, SDH1-2, SGT1A, SR45a, TIN1, TPR5, VIN3,
ZAT6
